Pathway: Other types of O-glycan biosynthesis - Heterobasidion irregulare
KEGG pathway hir00514
Organism: Heterobasidion irregulare (Eukaryotes > Fungi > Basidiomycetes > Agaricomycetes)
The steps and any description are KEGG's general ones. This genome's genes are matched to them by orthology.
Only part of this genome's gene assignments is listed here.
Class: Metabolism > Glycan biosynthesis and metabolism

Reactions
  Dolichyl phosphate D-mannose + [Protein]-L-serine <=> Dolichyl phosphate + G13027 (R07620, EC 2.4.1.109). Catalysed by dolichyl-phosphate-mannose-protein mannosyltransferase: HETIRDRAFT_103204, HETIRDRAFT_154139, HETIRDRAFT_155914.
  GDP-D-mannose + G13027 <=> GDP + G10737 (R09300, EC 2.4.1.-). Catalysed by alpha 1,2-mannosyltransferase: HETIRDRAFT_125840.
  GDP-D-mannose + G10737 <=> GDP + G10842 (R09301, EC 2.4.1.-). Catalysed by alpha 1,2-mannosyltransferase: HETIRDRAFT_125840.
